Organism: Chenopodium quinoa
Source: MapMan bin assignment (MapMan store resource 546)

Genes assigned to this bin (2):
- aur62009368-ra
- aur62023049-ra

MapMan bin: Cell division > mitochondrion/peroxisome binary fission > mitochondrion fission > regulatory protein (FRIENDLY)
Identifier: 13.6.5.2
Parent bin: Cell division > mitochondrion/peroxisome binary fission > mitochondrion fission
